One subsystem of KBase model GCF_000789255.1, a genome-scale metabolic model of Geoglobus acetivorans: 4 reactions and 6 genes.
The model file names no subsystems; reactions are grouped by the subsystem or pathway that their identifiers have in BiGG, VMH, KEGG or MetaCyc, so a group may be only a fragment of its pathway.

1. dTTP:alpha-D-glucose-1-phosphate thymidylyltransferase, EC 2.7.7.24
   Glucose-1-phosphate + TTP <-> PPi + dTDPglucose  (cytosol)
   Genes: glmU [GACE_RS05450] and GACE_RS07495 and GACE_RS05465

2. dTDPglucose 4,6-hydro-lyase, EC 4.2.1.46
   dTDPglucose -> H2O + dTDP-4-oxo-6-deoxy-D-glucose  (cytosol)
   Genes: rfbB [GACE_RS05470]

3. dTDP-4-dehydro-6-deoxy-D-glucose 3,5-epimerase, EC 5.1.3.13
   dTDP-4-oxo-6-deoxy-D-glucose <-> dTDP-4-oxo-L-rhamnose  (cytosol)
   Genes: GACE_RS05500

4. dTDP-6-deoxy-L-mannose:NADP+ 4-oxidoreductase, EC 1.1.1.133
   NADP + dTDP-rhamnose <-> NADPH + H+ + dTDP-4-oxo-L-rhamnose  (cytosol)
   Genes: rfbD [GACE_RS05485]

Genes: GACE_RS05500, rfbB, glmU, GACE_RS07495, GACE_RS05465, rfbD

Subsystem: Streptomycin biosynthesis